A KEGG organism pathway
Organism: Chromobacterium subtsugae (Prokaryotes > Bacteria > Betaproteobacteria > Chromobacterium)
Derived from the reference map by orthology, which does not show that the pathway is active here.
Only part of this genome's gene assignments is listed here.

Reactions
Protodeoxyviolaceinic acid => Protoviolaceinic acid. Protodeoxyviolaceinic acid + NADPH + Oxygen + H+ <=> Protoviolaceinic acid + NADP+ + H2O (R11134, EC 1.14.13.217). Catalysed by protodeoxyviolaceinate monooxygenase: U6115_08065.
Protodeoxyviolaceinic acid => Protoviolaceinic acid. Protodeoxyviolaceinic acid + NADH + H+ + Oxygen <=> Protoviolaceinic acid + NAD+ + H2O (R11158, EC 1.14.13.217). Catalysed by protodeoxyviolaceinate monooxygenase: U6115_08065.

The pathway described above: Staurosporine biosynthesis - Chromobacterium subtsugae
KEGG pathway csut00404
Class: Metabolism > Biosynthesis of other secondary metabolites
